Organism: Chara braunii
Source: MapMan bin assignment (PLAZA 5.0)

Genes assigned to this bin (1):
- CBR_g18647

MapMan bin: Protein translocation > endoplasmic reticulum > GET post-translational insertion system > component GET1
Identifier: 23.3.2.2
Parent bin: Protein translocation > endoplasmic reticulum > GET post-translational insertion system
